Organism: Chenopodium quinoa
Source: MapMan bin assignment (PLAZA 5.0)

Thioredoxin reductase activities (12):
- AUR62001211
- AUR62018027
- AUR62022118
- AUR62024464
- AUR62026055
- AUR62028426
- AUR62032082
- AUR62039147
- AUR62043734
- LOC110682132 (thioredoxin reductase NTRB-like)
- LOC110706150 (ferredoxin-thioredoxin reductase catalytic chain, chloroplastic-like)
- LOC110712672 (ferredoxin-thioredoxin reductase, variable chain, chloroplastic-like)

Peroxiredoxin activities (12):
AUR62038194, LOC110730230, LOC110721827, AUR62011681, LOC110709243, AUR62038066, AUR62025300, AUR62016506, LOC110718091, LOC110731022, AUR62029991, LOC110729398

Thioredoxin activities (43):
AUR62002387, AUR62004118, AUR62005390, AUR62007633, AUR62009173, AUR62011997, AUR62012586, AUR62013879, AUR62015344, AUR62021659, AUR62022052, AUR62025891, AUR62026890, AUR62030582, AUR62036702, AUR62038880, AUR62040603, AUR62043830, LOC110690732, LOC110693449, LOC110694169, LOC110694171, LOC110696274, LOC110698037, LOC110698196,
LOC110700614, LOC110701077, LOC110702888, LOC110703616, LOC110708756, LOC110710465, LOC110713660, LOC110713805, LOC110713829, LOC110717264, LOC110721679, LOC110723296, LOC110724751, LOC110724754, LOC110727066, LOC110731691, LOC110736407, LOC110738742

Methionine sulfoxide reductase activities (8):
- AUR62007186
- AUR62030911
- LOC110687869 (peptide methionine sulfoxide reductase-like)
- LOC110689586 (peptide methionine sulfoxide reductase A5-like)
- LOC110694071 (peptide methionine sulfoxide reductase B1, chloroplastic-like)
- LOC110729795 (peptide methionine sulfoxide reductase A5-like)
- LOC110737887 (peptide methionine sulfoxide reductase B1, chloroplastic-like)
- LOC110740033 (peptide methionine sulfoxide reductase B5-like)

MapMan bin: Redox homeostasis > thiol-based redox regulation
Identifier: 10.4
Parent bin: Redox homeostasis
Child terms with annotated genes: Redox homeostasis > thiol-based redox regulation > thioredoxin reductase activities (12); Redox homeostasis > thiol-based redox regulation > peroxiredoxin activities (12); Redox homeostasis > thiol-based redox regulation > thioredoxin activities (43); Redox homeostasis > thiol-based redox regulation > methionine sulfoxide reductase activities (8)
